# Ribosome biogenesis in eukaryotes - Zobellella sp. DQSA1
KEGG pathway zob03008
Organism: Zobellella sp. DQSA1 (Prokaryotes > Bacteria > other Gammaproteobacteria > Zobellella)
The steps and any description are KEGG's general ones. This genome's genes are matched to them by orthology.
Only part of this genome's gene assignments is listed here.
Class: Genetic Information Processing > Translation

Genes
* rnc (ACEVBK_02410): ribonuclease III [K03685; EC 3.1.26.3]
* orn (ACEVBK_15685): oligoribonuclease [K13288; EC 3.1.-.-]
